L-leucine biosynthesis in Pseudooceanicola pacificus

Class: Amino-acid biosynthesis. Proteins placed by automatic annotation (unreviewed entries).

Sub-pathway: L-leucine from 3-methyl-2-oxobutanoate
Step 4 of 4: branched-chain-amino-acid transaminase (EC 2.6.1.42). Genes: ilvE (GLS40_01600, A0A844W7L5)
  L-valine + 2-oxoglutarate = 3-methyl-2-oxobutanoate + L-glutamate [RHEA:24813]
  L-leucine + 2-oxoglutarate = 4-methyl-2-oxopentanoate + L-glutamate [RHEA:18321]
  L-isoleucine + 2-oxoglutarate = (S)-3-methyl-2-oxopentanoate + L-glutamate [RHEA:24801]
